Adenosylcobalamin biosynthesis in Corynebacterium sphenisci DSM 44792

Class: Cofactor biosynthesis. Proteins placed by automatic annotation (unreviewed entries).

Sub-pathway: cob(II)yrinate a,c-diamide from precorrin-2 (aerobic route)
Step 9 of 10: hydrogenobyrinic acid a,c-diamide synthase (glutamine-hydrolyzing) (EC 6.3.5.9). Genes: cobB (CSPHI_05420, A0A1L7CXN4)
  hydrogenobyrinate + 2 L-glutamine + 2 ATP + 2 H2O = hydrogenobyrinate a,c-diamide + 2 L-glutamate + 2 ADP + 2 phosphate + 2 H(+) [RHEA:12544]

Sub-pathway: adenosylcobalamin from cob(II)yrinate a,c-diamide
Step 2 of 7: corrinoid adenosyltransferase (EC 2.5.1.17). Genes: CSPHI_09905 (A0A1L7CZK9)
  2 cob(II)yrinate a,c diamide + reduced [electron-transfer flavoprotein] + 2 ATP = 2 adenosylcob(III)yrinate a,c-diamide + 2 triphosphate + oxidized [electron-transfer flavoprotein] + 3 H(+) [RHEA:11528]
  2 cob(II)alamin + reduced [electron-transfer flavoprotein] + 2 ATP = 2 adenosylcob(III)alamin + 2 triphosphate + oxidized [electron-transfer flavoprotein] + 3 H(+) [RHEA:28671]
Step 5 of 7: adenosylcobinamide-phosphate guanylyltransferase (EC 2.7.7.62); adenosylcobinamide kinase (EC 2.7.1.156). Genes: CSPHI_08045 (A0A1L7CYN1)
  adenosylcob(III)inamide phosphate + GTP + H(+) = adenosylcob(III)inamide-GDP + diphosphate [RHEA:22712]
  adenosylcob(III)inamide + ATP = adenosylcob(III)inamide phosphate + ADP + H(+) [RHEA:15769]
  adenosylcob(III)inamide + GTP = adenosylcob(III)inamide phosphate + GDP + H(+) [RHEA:15765]
Step 7 of 7: adenosylcobinamide-GDP ribazoletransferase (EC 2.7.8.26). Genes: cobS (CSPHI_08055, A0A1L7CYU5)
  alpha-ribazole + adenosylcob(III)inamide-GDP = adenosylcob(III)alamin + GMP + H(+) [RHEA:16049]
  alpha-ribazole 5'-phosphate + adenosylcob(III)inamide-GDP = adenosylcob(III)alamin 5'-phosphate + GMP + H(+) [RHEA:23560]

Not placed at a step:
Other members. Genes: cobQ (CSPHI_05385, A0A1L7CXL0), CSPHI_06755 (A0A1L7CY43), CSPHI_06765 (A0A1L7CY91), CSPHI_06760 (A0A1L7CY96), cobH (CSPHI_06795, A0A1L7CY97), CSPHI_06790 (A0A1L7CYC4), cobD (CSPHI_08265, A0A1L7CYW9), cbiN (CSPHI_09935, A0A1L7CZM1)
